MapMan bin: Protein modification > phosphorylation > TKL protein kinase superfamily > protein kinase (LRR-XIV)
Species: Spirodela polyrhiza
Database: MapMan bin assignment (PLAZA 5.0)
Identifier: 18.4.1.14
Parent bin: Protein modification > phosphorylation > TKL protein kinase superfamily

Genes assigned to this bin (2):
- Spipo2G0105800
- Spipo3G0101700
